MapMan bin: Protein translocation > nucleus > nucleocytoplasmic transport > cargo adaptor activities
Species: Beta vulgaris subsp. vulgaris
Database: MapMan bin assignment (MapMan store resource 534)
Identifier: 23.5.2.2
Parent bin: Protein translocation > nucleus > nucleocytoplasmic transport
Child terms with annotated genes: Protein translocation > nucleus > nucleocytoplasmic transport > cargo adaptor activities > cargo adaptor protein (IMP-alpha) (4)

Protein translocation > nucleus > nucleocytoplasmic transport > cargo adaptor activities > cargo adaptor protein (IMP-alpha) (4):
- bv7_165200_roqm
- bv4_080130_icea
- bv3_048040_tfgs
- bv7_179780_yqkr
